A KEGG organism pathway
Organism: Tremella mesenterica (Eukaryotes > Fungi > Basidiomycetes > Tremellomycetes)
Projected from a reference pathway through KEGG orthologs, so not all of it need apply to this organism.

## Reaction sequence 1 (genes listed for only part of it)
Step 1: Propanoyl-CoA <=> Propenoyl-CoA. Propanoyl-CoA + Oxygen <=> Propenoyl-CoA + Hydrogen peroxide (R12356, EC 1.3.3.6). Catalysed by acyl-CoA oxidase: TREMEDRAFT_70504.
Step 2: Propenoyl-CoA <=> 3-Hydroxypropionyl-CoA. 3-Hydroxypropionyl-CoA <=> Propenoyl-CoA + H2O (R03045, EC 4.2.1.17, 4.2.1.-). Catalysed by enoyl-CoA hydratase: TREMEDRAFT_70383; multifunctional beta-oxidation protein: TREMEDRAFT_45825.
Step 3: 3-Hydroxypropionyl-CoA => 3-Hydroxypropanoate. 3-Hydroxypropanoate + CoA <=> 3-Hydroxypropionyl-CoA + H2O (R03158, EC 3.1.2.4). Catalysed by 3-hydroxyisobutyryl-CoA hydrolase: TREMEDRAFT_60829.
Step 4: 3-Hydroxypropanoate <=> 3-Oxopropanoate. Reaction R01608. No gene is listed for this step.
Step 5: 3-Oxopropanoate => Acetyl-CoA. 3-Oxopropanoate + CoA + NAD+ <=> Acetyl-CoA + CO2 + NADH + H+ (R00705, EC 1.2.1.18, 1.2.1.27). Catalysed by malonate-semialdehyde dehydrogenase (acetylating) / methylmalonate-semialdehyde dehydrogenase: TREMEDRAFT_70598. Alternatively: 3-Oxopropanoate + CoA + NADP+ <=> Acetyl-CoA + CO2 + NADPH + H+ (R00706, EC 1.2.1.18). Catalysed by malonate-semialdehyde dehydrogenase (acetylating) / methylmalonate-semialdehyde dehydrogenase: TREMEDRAFT_70598.

## Further reactions
* (2S,3R)-3-Hydroxybutane-1,2,3-tricarboxylate <=> Succinate. (2S,3R)-3-Hydroxybutane-1,2,3-tricarboxylate <=> Pyruvate + Succinate (R00409, EC 4.1.3.30). Catalysed by isocitrate/methylisocitrate lyase: TREMEDRAFT_26472.
* Propanoyl-CoA <=> Propionyladenylate. Propionyladenylate + CoA <=> AMP + Propanoyl-CoA (R00926, EC 6.2.1.1). Catalysed by acetyl-CoA synthetase: TREMEDRAFT_45054.
* Propionyladenylate <=> Propanoate. ATP + Propanoate <=> Diphosphate + Propionyladenylate (R01354, EC 6.2.1.1). Catalysed by acetyl-CoA synthetase: TREMEDRAFT_45054.
* Thiamin diphosphate + 2-Oxobutanoate => 2-(alpha-Hydroxypropyl)thiamine diphosphate. 2-Oxobutanoate + Thiamin diphosphate <=> 2-(alpha-Hydroxypropyl)thiamine diphosphate + CO2 (R10996, EC 1.2.4.4). Catalysed by 2-oxoisovalerate dehydrogenase E1 component subunit alpha: TREMEDRAFT_27686; 2-oxoisovalerate dehydrogenase E1 component subunit beta: TREMEDRAFT_29051.
* 2-(alpha-Hydroxypropyl)thiamine diphosphate + Enzyme N6-(lipoyl)lysine <=> Enzyme N6-(S-propyldihydrolipoyl)lysine + Thiamin diphosphate (R10997, EC 1.2.4.4). Catalysed by 2-oxoisovalerate dehydrogenase E1 component subunit alpha: TREMEDRAFT_27686; 2-oxoisovalerate dehydrogenase E1 component subunit beta: TREMEDRAFT_29051.
* Enzyme N6-(S-propyldihydrolipoyl)lysine => Enzyme N6-(dihydrolipoyl)lysine + Propanoyl-CoA. Propanoyl-CoA + Enzyme N6-(dihydrolipoyl)lysine <=> CoA + Enzyme N6-(S-propyldihydrolipoyl)lysine (R10998, EC 2.3.1.168). Catalysed by 2-oxoisovalerate dehydrogenase E2 component (dihydrolipoyl transacylase): TREMEDRAFT_45044.
* Enzyme N6-(dihydrolipoyl)lysine => Enzyme N6-(lipoyl)lysine. Enzyme N6-(dihydrolipoyl)lysine + NAD+ <=> Enzyme N6-(lipoyl)lysine + NADH + H+ (R07618, EC 1.8.1.4). Catalysed by dihydrolipoyl dehydrogenase: TREMEDRAFT_39666.
* Propanoate <=> Propanoyl phosphate. ATP + Propanoate <=> ADP + Propanoyl phosphate (R01353, EC 2.7.2.1). Catalysed by acetate kinase: TREMEDRAFT_42503.
* beta-Alanine <=> 3-Oxopropanoate. beta-Alanine + 2-Oxoglutarate <=> 3-Oxopropanoate + L-Glutamate (R00908, EC 2.6.1.19). Catalysed by 4-aminobutyrate aminotransferase: TREMEDRAFT_61078; 4-aminobutyrate aminotransferase / (S)-3-amino-2-methylpropionate transaminase: TREMEDRAFT_72189.
* Acetyl-CoA => Malonyl-CoA. ATP + Acetyl-CoA + HCO3- <=> ADP + Orthophosphate + Malonyl-CoA (R00742, EC 6.4.1.2). Catalysed by acetyl-CoA carboxylase / biotin carboxylase 1: TREMEDRAFT_40657.
* (S)-Methylmalonate semialdehyde => Propanoyl-CoA. (S)-Methylmalonate semialdehyde + CoA + NAD+ <=> Propanoyl-CoA + CO2 + NADH + H+ (R00935, EC 1.2.1.27). Catalysed by malonate-semialdehyde dehydrogenase (acetylating) / methylmalonate-semialdehyde dehydrogenase: TREMEDRAFT_70598.
* Succinate <=> Succinyl-CoA. GTP + Succinate + CoA <=> GDP + Orthophosphate + Succinyl-CoA (R00432, EC 6.2.1.4). Catalysed by succinyl-CoA synthetase alpha subunit: TREMEDRAFT_32236; succinyl-CoA synthetase beta subunit: TREMEDRAFT_43527.

## Compounds on the reference map, across all species
Acetyl-CoA; Oxaloacetate; Succinate; Thiamin diphosphate; Malonyl-CoA; Succinyl-CoA; beta-Alanine; Propanoyl-CoA; 2-Oxobutanoate; Glycerone phosphate; Propanoate; (S)-Lactate; 3-Oxopropanoate; (S)-Lactaldehyde; Propanal; Acrylic acid; Methylglyoxal; Propane-1,2-diol; (S)-Methylmalonyl-CoA; Propynoate; Lactoyl-CoA; Propenoyl-CoA; 3-Hydroxypropanoate; (R)-Methylmalonyl-CoA; Methylmalonate; 2-Methylcitrate; beta-Alanyl-CoA; Propanoyl phosphate; (Z)-But-2-ene-1,2,3-tricarboxylate; (2S,3R)-3-Hydroxybutane-1,2,3-tricarboxylate; Hydroxyacetone; 3-Hydroxypropionyl-CoA; Propane-1-ol; Propionyladenylate; 2-Hydroxybutanoic acid; 3-Oxopropionyl-CoA; (S)-Methylmalonate semialdehyde; Enzyme N6-(lipoyl)lysine; Enzyme N6-(dihydrolipoyl)lysine; 2-(alpha-Hydroxypropyl)thiamine diphosphate; Enzyme N6-(S-propyldihydrolipoyl)lysine; 2-Methyl-trans-aconitate

This pathway is Propanoate metabolism - Tremella mesenterica.
KEGG pathway tms00640
Class: Metabolism > Carbohydrate metabolism

## Related pathways
* Glycolysis / Gluconeogenesis; Citrate cycle (TCA cycle); Glycine, serine and threonine metabolism; Cysteine and methionine metabolism; Valine, leucine and isoleucine degradation; beta-Alanine metabolism; Pyruvate metabolism; C5-Branched dibasic acid metabolism; Pantothenate and CoA biosynthesis
